CTP biosynthesis via de novo pathway in Pseudorhizobium banfieldiae

Class: Pyrimidine metabolism. Proteins placed by automatic annotation (unreviewed entries).

Sub-pathway: UDP from UMP (UMPK route)
Step 1 of 1: UMP kinase (EC 2.7.4.22). Genes: pyrH (NT26_1601, L0NE31)
  UMP + ATP = UDP + ADP [RHEA:24400]

Sub-pathway: CTP from UDP
Step 2 of 2: CTP synthase (glutamine hydrolyzing) (EC 6.3.4.2). Genes: pyrG (NT26_1766, L0NEI4)
  UTP + L-glutamine + ATP + H2O = CTP + L-glutamate + ADP + phosphate + 2 H(+) [RHEA:26426]
  L-glutamine + H2O = L-glutamate + NH4(+) [RHEA:15889]
  UTP + NH4(+) + ATP = CTP + ADP + phosphate + 2 H(+) [RHEA:16597]
